L-isoleucine biosynthesis in Paenibacillus ginsengarvi

Class: Amino-acid biosynthesis. Proteins placed by automatic annotation (unreviewed entries).

Sub-pathway: 2-oxobutanoate from pyruvate
Step 1 of 3: (R)-citramalate synthase (EC 2.3.3.21). Genes: D7M11_11000 (A0A3B0CK16)
  pyruvate + acetyl-CoA + H2O = (3R)-citramalate + CoA + H(+) [RHEA:19045]

Sub-pathway: L-isoleucine from 2-oxobutanoate
Step 1 of 4: acetolactate synthase (EC 2.2.1.6). Genes: ilvB (D7M11_17165, A0A3B0C825), ilvN (D7M11_17160, A0A3B0CBN0), ilvN (D7M11_15580, A0A3B0CGM1), ilvB (D7M11_15585, A0A3B0CI68)
  2 pyruvate + H(+) = (2S)-2-acetolactate + CO2 [RHEA:25249]
Step 2 of 4: ketol-acid reductoisomerase (NADP(+)) (EC 1.1.1.86); ketol-acid reductoisomerase [NAD(P)(+)] (EC 1.1.1.383). Genes: ilvC (D7M11_17155, A0A3B0C9T6)
  (2R)-2,3-dihydroxy-3-methylbutanoate + NADP(+) = (2S)-2-acetolactate + NADPH + H(+) [RHEA:22068]
  (2R,3R)-2,3-dihydroxy-3-methylpentanoate + NADP(+) = (S)-2-ethyl-2-hydroxy-3-oxobutanoate + NADPH + H(+) [RHEA:13493]
Step 3 of 4: dihydroxy-acid dehydratase (EC 4.2.1.9). Genes: ilvD (D7M11_06940, A0A3B0CID5)
  (2R)-2,3-dihydroxy-3-methylbutanoate = 3-methyl-2-oxobutanoate + H2O [RHEA:24809]
  (2R,3R)-2,3-dihydroxy-3-methylpentanoate = (S)-3-methyl-2-oxopentanoate + H2O [RHEA:27694]
Step 4 of 4: branched-chain-amino-acid transaminase (EC 2.6.1.42). Genes: D7M11_16420 (A0A3B0CEF9)
  L-leucine + 2-oxoglutarate = 4-methyl-2-oxopentanoate + L-glutamate [RHEA:18321]
  L-isoleucine + 2-oxoglutarate = (S)-3-methyl-2-oxopentanoate + L-glutamate [RHEA:24801]
  L-valine + 2-oxoglutarate = 3-methyl-2-oxobutanoate + L-glutamate [RHEA:24813]
